Phosphonate and phosphinate metabolism in Brucella microti (strain CCM 4915)
Subsystem of Path2Models BMID000000141273, a genome-scale metabolic model of Brucella microti (strain CCM 4915). It holds 5 reactions and 7 genes.
The model assigns no subsystems; reactions are grouped by the KEGG pathway of their KEGG reaction, so a group may be only a fragment of its pathway. Arrows are two-way because the pipeline did not curate directions.

1. Phosphonoacetate phosphonohydrolase, EC 3.11.1.2
   H2O + hydrogen phosphonatoacetate(2-) <-> H(+) + acetate + phosphate  (intracellular)
   Genes: BMI_I1475

2. acetyl-CoA:demethylphosphinothricin N-acetyltransferase, EC 2.3.1.-
   H(+) + CoA + N-acetyl demethylphosphinothricin <-> acetyl-CoA(4-) + demethyl-phosphinothricin  (intracellular)
   Genes: BMI_I1670 or BMI_I92

3. R04249, EC 1.1.99.-
   (2-aminoethyl)phosphonic acid zwitterion <-> 1-hydroxy-2-aminoethylphosphonic acid  (intracellular)
   Genes: BMI_I2064 or BMI_II952

4. RXN0-6733.c, EC 3.6.1.63
   2 H(+) + diphosphate(3-) + alpha-D-ribose 1-methylphosphonate 5-phosphate <-> alpha-D-ribose 1-methylphosphonate 5-triphosphate + H2O  (intracellular)
   Genes: BMI_I857

5. alpha-D-Ribose-1,2-cyclic-phosphate-5-phosphate + H2O <=> D-Ribose 1,5-bisphosphate, EC 3.1.4.55
   kegg_C20440 + H2O <-> alpha-D-ribose 1,5-bisphosphate  (intracellular)
   Genes: BMI_I998

Genes: BMI_I1475, BMI_I1670, BMI_I92, BMI_I2064, BMI_II952, BMI_I857, BMI_I998